Organism: Crotophaga sulcirostris. Proteins placed by automatic annotation (unreviewed entries).

Member: glycogen(starch) synthase (EC 2.4.1.11). Genes: Gys2 (CROSUL_R11061, A0A7K5HQ55)
  [(1->4)-alpha-D-glucosyl](n) + UDP-alpha-D-glucose = [(1->4)-alpha-D-glucosyl](n+1) + UDP + H(+) [RHEA:18549]
Member: UTP--glucose-1-phosphate uridylyltransferase (EC 2.7.7.9). Genes: Ugp2 (CROSUL_R08675, A0A7K5HZX2)
  alpha-D-glucose 1-phosphate + UTP + H(+) = UDP-alpha-D-glucose + diphosphate [RHEA:19889]

Pathway: glycogen biosynthesis (glycan biosynthesis) in Crotophaga sulcirostris.
